Organism: Cardamine hirsuta
Source: MapMan bin assignment (PLAZA 5.0)

Genes assigned to this bin (1):
- CARHR203490

MapMan bin: RNA processing > messenger ribonucleoparticle (mRNP) export > TREX/THO mRNP trafficking complex > THO subcomplex > component THOC1/HPR1
Identifier: 16.10.1.1.1
Parent bin: RNA processing > messenger ribonucleoparticle (mRNP) export > TREX/THO mRNP trafficking complex > THO subcomplex
